One subsystem of AGORA2 Enterococcus sp C1, a genome-scale metabolic model of Enterococcus sp C1, version 2.01: 9 reactions and 10 genes.

- D-Erythrose 4-phosphate + H2O + Phosphoenolpyruvate => 2-Dehydro-3-deoxy-D-arabino-heptonate 7-phosphate + phosphate in the cytosol. 3-deoxy-D-arabino-heptulosonate 7-phosphate synthetase (EC 4.1.2.15), encoded by unknown genes and YS9_RS09815.
- 2-Dehydro-3-deoxy-D-arabino-heptonate 7-phosphate => 3-Dehydroquinate + phosphate in the cytosol. 3-dehydroquinate synthase (EC 4.2.3.4), encoded by YS9_RS09820.
- 3-Dehydroquinate => 3-Dehydroshikimate + H2O in the cytosol. 3-dehydroquinate dehydratase, irreversible (EC 4.2.1.10), encoded by YS9_RS04005.
- 3-Dehydroshikimate + H+ + NADPH <=> NADP+ + Shikimate in the cytosol. shikimate dehydrogenase (EC 1.1.1.25), encoded by YS9_RS11640 or YS9_RS09810.
- ATP + Shikimate => ADP + H+ + Shikimate 5-phosphate in the cytosol. shikimate kinase (EC 2.7.1.71), encoded by YS9_RS09840.
- Phosphoenolpyruvate + Shikimate 5-phosphate <=> 5-O-(1-Carboxyvinyl)-3-phosphoshikimate + phosphate in the cytosol. 3-phosphoshikimate 1-carboxyvinyltransferase (EC 2.5.1.19), encoded by YS9_RS09835.
- 5-O-(1-Carboxyvinyl)-3-phosphoshikimate => chorismate + phosphate in the cytosol. chorismate synthase (EC 4.2.3.5), encoded by YS9_RS09825.
- 2-Oxoglutarate + L-phenylalanine <=> L-glutamate + keto-phenylpyruvate in the cytosol. Phenylalanine Transaminase (EC 2.6.1.1, 2.6.1.42, 2.6.1.5, 2.6.1.57, 2.6.1.58, 2.6.1.9), encoded by YS9_RS02925 and unknown gene.
- H+ + Prephenate => CO2 + H2O + keto-phenylpyruvate in the cytosol. prephenate dehydratase (EC 4.2.1.51), encoded by YS9_RS09845.

Genes: YS9_RS09825, YS9_RS09815, YS9_RS09820, YS9_RS04005, YS9_RS02925, YS9_RS09845, YS9_RS09835, YS9_RS11640, YS9_RS09810, YS9_RS09840

Subsystem: Phenylalanine metabolism